EMBL GEMs Pseudorhodobacter antarcticus KCTC 23700: Tyrosine, Tryptophan, and Phenylalanine Metabolism
Organism: Pseudorhodobacter antarcticus KCTC 23700
19 reactions and 25 genes.
The model file names no subsystems; reactions are grouped by the subsystem or pathway that their identifiers have in BiGG, VMH, KEGG or MetaCyc, so a group may be only a fragment of its pathway.

1. Anthranilate phosphoribosyltransferase, EC 2.4.2.18
   Anthranilate + 5-Phospho-alpha-D-ribose 1-diphosphate -> Diphosphate + N-(5-Phospho-D-ribosyl)anthranilate  (cytosol)
   Genes: WP_050519035.1

2. Phosphoribosylanthranilate isomerase (irreversible), EC 5.3.1.24
   N-(5-Phospho-D-ribosyl)anthranilate -> 1-(2-Carboxyphenylamino)-1-deoxy-D-ribulose 5-phosphate  (cytosol)
   Genes: WP_050521313.1

3. Indole-3-glycerol-phosphate synthase, EC 4.1.1.48
   1-(2-Carboxyphenylamino)-1-deoxy-D-ribulose 5-phosphate + H+ -> C'-(3-Indolyl)-glycerol 3-phosphate + CO2 + H2O  (cytosol)
   Genes: WP_050519036.1

4. Tryptophan synthase (indoleglycerol phosphate), EC 4.2.1.20
   C'-(3-Indolyl)-glycerol 3-phosphate + L-Serine -> Glyceraldehyde 3-phosphate + H2O + L-Tryptophan  (cytosol)
   Genes: WP_050521459.1 and WP_050521461.1

5. Tryptophan synthase (indoleglycerol phosphate), EC 4.2.1.20
   C'-(3-Indolyl)-glycerol 3-phosphate -> Glyceraldehyde 3-phosphate + Indole  (cytosol)
   Genes: WP_050521459.1

6. Tryptophan synthase (indole), EC 4.2.1.20
   Indole + L-Serine -> H2O + L-Tryptophan  (cytosol)
   Genes: WP_050521461.1

7. 3-deoxy-D-arabino-heptulosonate 7-phosphate synthetase, EC 2.5.1.54
   D-Erythrose 4-phosphate + H2O + Phosphoenolpyruvate -> 2-Dehydro-3-deoxy-D-arabino-heptonate 7-phosphate + Phosphate  (cytosol)
   Genes: WP_050520178.1

8. 3-dehydroquinate synthase, EC 4.2.3.4
   2-Dehydro-3-deoxy-D-arabino-heptonate 7-phosphate -> 3-Dehydroquinate + Phosphate  (cytosol)
   Genes: WP_050518942.1

9. 3-dehydroquinate dehydratase, irreversible, EC 4.2.1.10
   3-Dehydroquinate -> 3-Dehydroshikimate + H2O  (cytosol)
   Genes: WP_050521212.1

10. Shikimate dehydrogenase, EC 1.1.1.282
   3-Dehydroshikimate + H+ + NADPH <-> NADP+ + Shikimate  (cytosol)
   Genes: WP_050518062.1 or WP_050518866.1

11. Shikimate kinase, EC 2.7.1.71
   ATP + Shikimate -> ADP + H+ + Shikimate 5-phosphate  (cytosol)
   Genes: WP_050518968.1

12. 3-phosphoshikimate 1-carboxyvinyltransferase, EC 2.5.1.19
   Phosphoenolpyruvate + Shikimate 5-phosphate <-> 5-O-(1-Carboxyvinyl)-3-phosphoshikimate + Phosphate  (cytosol)
   Genes: WP_050521463.1

13. Chorismate synthase, EC 4.2.3.5
   5-O-(1-Carboxyvinyl)-3-phosphoshikimate -> Chorismate + Phosphate  (cytosol)
   Genes: WP_050518889.1

14. Chorismate mutase, EC 5.4.99.5
   Chorismate -> Prephenate  (cytosol)
   Genes: WP_050518770.1 or WP_050519835.1

15. Prephenate dehydrogenase, EC 1.3.1.12
   NAD+ + Prephenate -> 3-(4-Hydroxyphenyl)pyruvate + CO2 + NADH  (cytosol)
   Genes: WP_050518655.1 or WP_050519835.1 or WP_050521463.1

16. Tyrosine transaminase, EC 2.6.1.1, 2.6.1.5, 2.6.1.57
   2-Oxoglutarate + L-Tyrosine <-> 3-(4-Hydroxyphenyl)pyruvate + L-Glutamate  (cytosol)
   Genes: WP_050518697.1 or WP_050519031.1 or WP_050520750.1 or WP_050520876.1 or WP_050520905.1 or WP_050521338.1

17. Phenylalanine transaminase, EC 2.6.1.9
   2-Oxoglutarate + L-Phenylalanine <-> L-Glutamate + Phenylpyruvate  (cytosol)
   Genes: WP_050518697.1 or WP_050518904.1 or WP_050519031.1 or WP_050520033.1 or WP_050520750.1 or WP_050520876.1 or WP_050520905.1 or WP_050521338.1

18. Prephenate dehydratase, EC 4.2.1.91
   H+ + Prephenate -> CO2 + H2O + Phenylpyruvate  (cytosol)
   Genes: WP_050518770.1 or WP_050521478.1

19. Indole 3 pyruvate decarboxylase, EC 4.1.1.74
   H+ + Indolepyruvate <-> CO2 + Indole 3 acetaldehyde  (cytosol)

Genes: WP_050519035.1, WP_050518770.1, WP_050519835.1, WP_050518889.1, WP_050520178.1, WP_050518942.1, WP_050521212.1, WP_050519036.1, WP_050518697.1, WP_050518904.1, WP_050519031.1, WP_050520033.1, WP_050520750.1, WP_050520876.1, WP_050520905.1, WP_050521338.1, WP_050518655.1, WP_050521463.1, WP_050521478.1, WP_050521313.1, WP_050518062.1, WP_050518866.1, WP_050518968.1, WP_050521459.1, WP_050521461.1